Organism: Zea mays P39
Source: MaizeGDB_E2P2_P39 E2P2 pathway table (computationally predicted pathway/genome database)

Reactions in order:
1. H2O + adenosine => D-ribofuranose + adenine (EC 3.2.2.7)
   enzyme: adenosine nucleosidase, encoded by Zm00040ab372430
2. adenine + 5-phospho-α-D-ribose 1-diphosphate => AMP + diphosphate (EC 2.4.2.7)
   enzyme: adenine phosphoribosyltransferase, encoded by Zm00040ab032410, Zm00040ab083240, Zm00040ab144450, Zm00040ab197060, Zm00040ab263740, Zm00040ab329200

Genes (7): Zm00040ab372430, Zm00040ab032410, Zm00040ab083240, Zm00040ab144450, Zm00040ab197060, Zm00040ab263740, Zm00040ab329200

Pathway name: adenine and adenosine salvage II

Identifier: PWY-6605
Synonyms: adenosine nucleosides salvage II
Pathway class: Adenine and Adenosine Salvage
Linked pathways: adenosine -> adenosine nucleotides degradation II
Evidence in the reference record: experimental

Summary (from the reference record of this pathway):
Adenosine nucleotides can be synthesized de novo. In that route AMP (AMP) is synthesized via inosine-5'-phosphate (IMP) and adenylo-succinate, which is converted to AMP by the action of adenylosuccinate lyase (see adenosine nucleotides de novo biosynthesis). Note that the free base adenine or the ribonucleoside adenosine are not produced via the de novo pathway. Many organisms can also recycle adenosine nucleotides by a combination of degradation and salvage pathways. The degradation pathways are responsible for the conversion of the nucleotides to the nucleoside (adenosine) and free base form (adenine), and further degradation to compounds that can be catabolized to basic building blocks (for example, see adenosine nucleotides degradation II). The pathway described here is found in both prokaryotic and eukaryotic organisms. In it the purine nucleoside is first hydrolyzed to ribose and an adenine base by nucleoside hydrolases. The bases are then converted to the mononucleotide form AMP by adenine-guanine phosphoribosyltransferase, which utilizes 5-phospho-α-D-ribose 1-diphosphate. The pathway has been described in both prokaryotes [PMID 4328693, 11027694] and green plants [PMID 861230, 12010467]. Other routes from adenosine to AMP are described in adenine and adenosine salvage I and adenine and adenosine salvage VI.
